A KEGG organism pathway
Organism: Telopea speciosissima (New South Wales waratah) (Eukaryotes > Plants > Eudicots > Protea family)
The steps and any description are KEGG's general ones. This genome's genes are matched to them by orthology.

Interactions and regulation (reference wiring, genes placed by orthology)
  122640069 [FLS2]/122650223 [FLS2] binds 122642552 [CNGC] group (122642552 [CNGC], 122646087 [CNGC], 122646187 [CNGC], 122646424 [CNGC], 122649441 [CNGC], 122653571 [CNGC], 122654572 [CNGC], 122656857 [CNGC], 122658479 [CNGC], 122658480 [CNGC], 122659167 [CNGC], 122664251 [CNGC], 122664321 [CNGC], 122664338 [CNGC], 122668257 [CNGC], 122670407 [CNGC], 122670497 [CNGC]).
  Calcium cation activates 122642672 [CALM] group (122642672 [CALM], 122643382 [CALM], 122645784 [CALM], 122650724 [CALM], 122654707 [CALM], 122659557 [CALM], 122659660 [CALM], 122666874 [CALM], 122668873 [CALM], 122670052 [CALM], 122670706 [CALM], 122672076 [CALM], 122639859 [CML], 122641358 [CML], 122641439 [CML], 122642827 [CML], 122642935 [CML], 122643154 [CML], 122643197 [CML], 122643198 [CML], 122643199 [CML], 122643201 [CML], 122643203 [CML], 122643204 [CML], 122643226 [CML], 122643227 [CML], 122643233 [CML], 122643235 [CML], 122643236 [CML], 122643418 [CML], 122643449 [CML], 122643450 [CML], 122643710 [CML], 122643852 [CML], 122643999 [CML], 122644084 [CML], 122644657 [CML], 122644678 [CML], 122644958 [CML], 122645492 [CML], 122645493 [CML], 122645866 [CML], 122646313 [CML], 122646460 [CML], 122647397 [CML], 122648763 [CML], 122649134 [CML], 122649864 [CML], 122649957 [CML], 122651353 [CML], 122651420 [CML], 122651524 [CML], 122652202 [CML], 122652328 [CML], 122652504 [CML], 122652719 [CML], 122653691 [CML], 122653751 [CML], 122654715 [CML], 122656208 [CML], 122656463 [CML], 122656883 [CML], 122657892 [CML], 122659001 [CML], 122659206 [CML], 122659727 [CML], 122659972 [CML], 122660315 [CML], 122660927 [CML], 122661139 [CML], 122661140 [CML], 122661141 [CML], 122661319 [CML], 122662180 [CML], 122663321 [CML], 122663322 [CML], 122663323 [CML], 122663326 [CML], 122663939 [CML], 122665226 [CML], 122665346 [CML], 122666879 [CML], 122669476 [CML], 122669645 [CML], 122670602 [CML], 122672155 [CML]), 122640993 [CPK] group (122640993 [CPK], 122641561 [CPK], 122641684 [CPK], 122642094 [CPK], 122642522 [CPK], 122642758 [CPK], 122644028 [CPK], 122651361 [CPK], 122651810 [CPK], 122653935 [CPK], 122654690 [CPK], 122655576 [CPK], 122656239 [CPK], 122656778 [CPK], 122657292 [CPK], 122658062 [CPK], 122658553 [CPK], 122660202 [CPK], 122660949 [CPK], 122661284 [CPK], 122661332 [CPK], 122662244 [CPK], 122663597 [CPK], 122664293 [CPK], 122664402 [CPK], 122667871 [CPK], 122667982 [CPK], 122670808 [CPK], 122670929 [CPK], 122671046 [CPK], 122671311 [CPK], 122671437 [CPK], 122671498 [CPK]) and 122655604 [RBOH] group (122655604 [RBOH], 122655744 [RBOH], 122665270 [RBOH], 122666775 [RBOH], 122666981 [RBOH]).
  Calcium cation indirectly activates 122640510 [MPK4]/122665243 [MPK4] and 122651894 [MPK3] group (122651894 [MPK3], 122659887 [MPK3], 122659901 [MPK3], 122651795 [MPK6]).
  122640993 [CPK] group activates 122655604 [RBOH] group by phosphorylation.
  122642672 [CALM] group activates 122664231 [NOA1].
  122640510 [MPK4]/122665243 [MPK4] indirectly activates 122638365 [WRKY33]/122656918 [WRKY33].
  122651894 [MPK3] group indirectly activates 122643454 [WRKY22]/122664774 [WRKY22].
  122640069 [FLS2]/122650223 [FLS2] activates 122662248 [MEKK1].
  122662248 [MEKK1] indirectly activates 122640510 [MPK4]/122665243 [MPK4].
  122662248 [MEKK1] activates 122669948 [MAP2K1] and 122645468 [MKK4_5]/122659865 [MKK4_5] by phosphorylation.
  122645468 [MKK4_5]/122659865 [MKK4_5] activates 122651894 [MPK3] group by phosphorylation.
  122669948 [MAP2K1] activates 122640510 [MPK4]/122665243 [MPK4] by phosphorylation.
  122669948 [MAP2K1] indirectly activates 122651894 [MPK3] group.
  122656842 [RIN4]/122669533 [RIN4] binds 122639028 [RPM1] group (122639028 [RPM1], 122645320 [RPM1], 122645363 [RPM1], 122645525 [RPM1], 122646870 [RPM1], 122650856 [RPM1], 122650859 [RPM1], 122653289 [RPM1], 122668173 [RPM1]).
  122639028 [RPM1] group indirectly activates the complex of 122642183 [HSP90B] group (122642183 [HSP90B], 122651862 [HSP90B], 122658036 [HSP90B], 122661461 [HSP90B], 122663787 [HSP90B], 122663565 [HSP90A], 122663599 [HSP90A], 122664772 [HSP90A], 122665037 [HSP90A]) + 122663333 [SUGT1]/122664775 [SUGT1]/122665047 [SUGT1] + 122664313 [RAR1].
  122656842 [RIN4]/122669533 [RIN4] activates 122650479 [RPS2] group (122650479 [RPS2], 122650921 [RPS2], 122659483 [RPS2], 122659532 [RPS2], 122659577 [RPS2], 122659607 [RPS2], 122662792 [RPS2], 122667430 [RPS2], 122667608 [RPS2], 122668172 [RPS2], 122672497 [RPS2], 122672498 [RPS2], 122672501 [RPS2], 122672520 [RPS2]) by dissociation.
  122650479 [RPS2] group indirectly activates the complex of 122642183 [HSP90B] group + 122663333 [SUGT1]/122664775 [SUGT1]/122665047 [SUGT1] + 122664313 [RAR1].

Genes
  122640993: calcium-dependent protein kinase 2-like [K13412; EC 2.7.11.1]
  122641561: calcium-dependent protein kinase 34 [K13412; EC 2.7.11.1]
  122641684: calcium-dependent protein kinase 20-like [K13412; EC 2.7.11.1]
  122642094: calcium-dependent protein kinase 20-like [K13412; EC 2.7.11.1]
  122642522: CDPK-related kinase 1-like [K13412; EC 2.7.11.1]
  122642758: calcium-dependent protein kinase 2-like [K13412; EC 2.7.11.1]
  122644028: CDPK-related kinase 3 [K13412; EC 2.7.11.1]
  122651361: calcium-dependent protein kinase 1-like [K13412; EC 2.7.11.1]
  122651810: calcium-dependent protein kinase 20-like [K13412; EC 2.7.11.1]
  122653935: calcium-dependent protein kinase 8-like [K13412; EC 2.7.11.1]
  122654690: calcium-dependent protein kinase 10-like isoform X1 [K13412; EC 2.7.11.1]
  122655576: calcium-dependent protein kinase 1-like [K13412; EC 2.7.11.1]
  122656239: calcium-dependent protein kinase 24-like [K13412; EC 2.7.11.1]
  122656778: calcium and calcium/calmodulin-dependent serine/threonine-protein kinase-like isoform X1 [K13412; EC 2.7.11.1]
  122657292: calcium-dependent protein kinase 26 [K13412; EC 2.7.11.1]
  122658062: CDPK-related protein kinase-like [K13412; EC 2.7.11.1]
  122658553: calcium-dependent protein kinase 29-like isoform X1 [K13412; EC 2.7.11.1]
  122660202: calcium-dependent protein kinase 18-like isoform X1 [K13412; EC 2.7.11.1]
  122660949: CDPK-related kinase 5-like [K13412; EC 2.7.11.1]
  122661284: calcium-dependent protein kinase 18-like isoform X1 [K13412; EC 2.7.11.1]
  122661332: calcium-dependent protein kinase 26-like [K13412; EC 2.7.11.1]
  122662244: calcium-dependent protein kinase SK5-like [K13412; EC 2.7.11.1]
  122663597: calcium-dependent protein kinase 26-like isoform X1 [K13412; EC 2.7.11.1]
  122664293: calcium-dependent protein kinase 1-like isoform X1 [K13412; EC 2.7.11.1]
  122664402: CDPK-related kinase 3-like [K13412; EC 2.7.11.1]
  122667871: CDPK-related kinase 1-like isoform X1 [K13412; EC 2.7.11.1]
  122667982: calcium-dependent protein kinase 17-like [K13412; EC 2.7.11.1]
  122670808: calcium-dependent protein kinase 30-like [K13412; EC 2.7.11.1]
  122670929: calcium-dependent protein kinase 20-like [K13412; EC 2.7.11.1]
  122671046: calcium-dependent protein kinase 13-like [K13412; EC 2.7.11.1]
  122671311: calcium and calcium/calmodulin-dependent serine/threonine-protein kinase-like [K13412; EC 2.7.11.1]
  122671437: calcium and calcium/calmodulin-dependent serine/threonine-protein kinase-like [K13412; EC 2.7.11.1]
  122671498: calcium-dependent protein kinase 13 [K13412; EC 2.7.11.1]
  122655604: respiratory burst oxidase homolog protein A-like [K13447; EC 1.6.3.-, 1.11.1.-]
  122655744: respiratory burst oxidase homolog protein C-like [K13447; EC 1.6.3.-, 1.11.1.-]
  122665270: respiratory burst oxidase homolog protein [K13447; EC 1.6.3.-, 1.11.1.-]
  122666775: respiratory burst oxidase homolog protein A-like [K13447; EC 1.6.3.-, 1.11.1.-]
  122666981: respiratory burst oxidase homolog protein E [K13447; EC 1.6.3.-, 1.11.1.-]
  122642552: cyclic nucleotide-gated ion channel 4 [K05391]
  122646087: probable cyclic nucleotide-gated ion channel 5 [K05391]
  122646187: cyclic nucleotide-gated ion channel 17-like [K05391]
  122646424: probable cyclic nucleotide-gated ion channel 20, chloroplastic [K05391]
  122649441: protein CNGC15b-like [K05391]
  122653571: cyclic nucleotide-gated ion channel 18-like [K05391]
  122654572: cyclic nucleotide-gated ion channel 2-like [K05391]
  122656857: protein CNGC15b-like [K05391]
  122658479: probable cyclic nucleotide-gated ion channel 14 [K05391]
  122658480: probable cyclic nucleotide-gated ion channel 14 [K05391]
  122659167: cyclic nucleotide-gated ion channel 17-like [K05391]
  122664251: probable cyclic nucleotide-gated ion channel 20, chloroplastic [K05391]
  122664321: cyclic nucleotide-gated ion channel 1 isoform X1 [K05391]
  122664338: probable cyclic nucleotide-gated ion channel 5 [K05391]
  122668257: cyclic nucleotide-gated ion channel 1-like [K05391]
  122670407: cyclic nucleotide-gated ion channel 2-like [K05391]
  122670497: cyclic nucleotide-gated ion channel 18-like [K05391]
  122642672: calmodulin-7 [K02183]
  122643382: probable calcium-binding protein CML45 [K02183]
  122645784: calmodulin-like [K02183]
  122650724: calmodulin-like protein 2 [K02183]
  122654707: probable calcium-binding protein CML46 isoform X1 [K02183]
  122659557: calcium-binding protein CP1-like [K02183]
  122659660: calcium-binding protein CP1-like [K02183]
  122666874: calmodulin-7 [K02183]
  122668873: probable calcium-binding protein CML45 isoform X1 [K02183]
  122670052: calmodulin [K02183]
  122670706: calcium-binding protein CP1-like [K02183]
  122672076: probable calcium-binding protein CML46 [K02183]
  122639859: probable calcium-binding protein CML21 [K13448]
  122641358: probable calcium-binding protein CML41 isoform X1 [K13448]
  122641439: probable calcium-binding protein CML36 [K13448]
  122642827: calmodulin-like protein 8 [K13448]
  122642935: probable calcium-binding protein CML41 [K13448]
  122643154: probable calcium-binding protein CML41 [K13448]
  122643197: probable calcium-binding protein CML41 [K13448]
  122643198: probable calcium-binding protein CML41 [K13448]
  122643199: probable calcium-binding protein CML41 [K13448]
  122643201: probable calcium-binding protein CML41 [K13448]
  122643203: probable calcium-binding protein CML41 [K13448]
  122643204: probable calcium-binding protein CML41 [K13448]
  122643226: probable calcium-binding protein CML41 [K13448]
  122643227: probable calcium-binding protein CML41 [K13448]
  122643233: probable calcium-binding protein CML41 [K13448]
  122643235: probable calcium-binding protein CML41 [K13448]
  122643236: probable calcium-binding protein CML41 [K13448]
  122643418: probable calcium-binding protein CML41 [K13448]
  122643449: probable calcium-binding protein CML26 [K13448]
  122643450: probable calcium-binding protein CML41 [K13448]
  122643710: probable calcium-binding protein CML18 [K13448]
  122643852: probable calcium-binding protein CML23 [K13448]
  122643999: calcium-binding protein CBP-like [K13448]
  122644084: calcium-binding protein CBP-like isoform X1 [K13448]
  122644657: probable calcium-binding protein CML18 [K13448]
  122644678: probable calcium-binding protein CML18 [K13448]
  122644958: calcium-binding protein CML37-like [K13448]
  122645492: calcium-binding protein CML37-like [K13448]
  122645493: calcium-binding protein CML37-like [K13448]
  122645866: probable calcium-binding protein CML25 [K13448]
  122646313: putative calcium-binding protein CML19 [K13448]
  122646460: calcium-binding protein CML37-like [K13448]
  122647397: calcium-binding protein CML42-like [K13448]
  122648763: probable calcium-binding protein CML44 [K13448]
  122649134: probable calcium-binding protein CML44 [K13448]
  122649864: probable calcium-binding protein CML13 [K13448]
  122649957: probable calcium-binding protein CML48 [K13448]
  122651353: probable calcium-binding protein CML21 [K13448]
  122651420: probable calcium-binding protein CML18 [K13448]
  122651524: probable calcium-binding protein CML18 [K13448]
  122652202: probable calcium-binding protein CML18 [K13448]
  122652328: probable calcium-binding protein CML16 [K13448]
  122652504: calcium-binding protein CML42-like [K13448]
  122652719: polcalcin Syr v 3 [K13448]
  122653691: calcium-binding protein CML42-like [K13448]
  122653751: calcium-binding allergen Ole e 8-like [K13448]
  122654715: probable calcium-binding protein CML22 isoform X1 [K13448]
  122656208: calmodulin-like protein 3 [K13448]
  122656463: calcium-binding protein CML42-like [K13448]
  122656883: putative calcium-binding protein CML19 [K13448]
  122657892: probable calcium-binding protein CML44 [K13448]
  122659001: calcium-binding allergen Ole e 8-like [K13448]
  122659206: calcium-binding protein CML42-like [K13448]
  122659727: probable calcium-binding protein CML41 [K13448]
  122659972: caltractin-like [K13448]
  122660315: calmodulin-like protein 30 [K13448]
  122660927: probable calcium-binding protein CML41 [K13448]
  122661139: probable calcium-binding protein CML41 [K13448]
  122661140: probable calcium-binding protein CML41 [K13448]
  122661141: probable calcium-binding protein CML41 [K13448]
  122661319: caltractin-like [K13448]
  122662180: calmodulin-like protein 30 [K13448]
  122663321: calmodulin-A-like [K13448]
  122663322: calmodulin-like [K13448]
  122663323: probable calcium-binding protein CML41 [K13448]
  122663326: probable calcium-binding protein CML41 [K13448]
  122663939: probable calcium-binding protein CML18 [K13448]
  122665226: probable calcium-binding protein CML15 [K13448]
  122665346: probable calcium-binding protein CML13 [K13448]
  122666879: calmodulin-like protein 11 [K13448]
  122669476: calmodulin-like protein 3 [K13448]
  122669645: probable calcium-binding protein CML22 [K13448]
  122670602: probable calcium-binding protein CML36 [K13448]
  122672155: probable calcium-binding protein CML23 [K13448]
  122664231: NO-associated protein 1, chloroplastic/mitochondrial isoform X1 [K13427]
  122640510: mitogen-activated protein kinase homolog MMK2 [K20600; EC 2.7.11.24]
  122665243: mitogen-activated protein kinase homolog MMK2-like [K20600; EC 2.7.11.24]
  122640069: LRR receptor-like serine/threonine-protein kinase FLS2 [K13420; EC 2.7.11.1]
  122650223: LRR receptor-like serine/threonine-protein kinase FLS2 [K13420; EC 2.7.11.1]
  122655713: elongation factor Tu, chloroplastic-like [K02358]
  122658348: elongation factor Tu, mitochondrial-like [K02358]
  122667525: elongation factor Tu, mitochondrial [K02358]
  122672678: elongation factor Tu, chloroplastic-like [K02358]
  122662248: mitogen-activated protein kinase kinase kinase 1-like [K13414; EC 2.7.11.25]
  122669948: mitogen-activated protein kinase kinase 6 isoform X1 [K04368; EC 2.7.12.2]
  122645468: mitogen-activated protein kinase kinase 5-like [K13413; EC 2.7.12.2]
  122659865: mitogen-activated protein kinase kinase 5-like [K13413; EC 2.7.12.2]
  122651894: mitogen-activated protein kinase 3-like [K20536; EC 2.7.11.24]
  122659887: mitogen-activated protein kinase 3-like isoform X1 [K20536; EC 2.7.11.24]
  122659901: mitogen-activated protein kinase 3-like [K20536; EC 2.7.11.24]
  122651795: mitogen-activated protein kinase homolog MMK1 [K14512; EC 2.7.11.24]
  122638365: WRKY transcription factor WRKY24-like isoform X1 [K13424]
  122656918: WRKY transcription factor WRKY24-like [K13424]
  122643454: WRKY transcription factor 22-like [K13425]
  122664774: WRKY transcription factor 22-like [K13425]
  122653236: glycerol kinase-like [K00864; EC 2.7.1.30]
  122668976: glycerol kinase-like [K00864; EC 2.7.1.30]
  122650971: pathogenesis-related leaf protein 6-like [K13449]
  122658984: pathogenesis-related protein 1A-like [K13449]
  122658986: pathogenesis-related protein 1A-like [K13449]
  122658987: pathogenesis-related protein 1A-like [K13449]
  122658989: pathogenesis-related protein 1A-like [K13449]
  122659406: pathogenesis-related protein 1B-like [K13449]
  122661034: basic form of pathogenesis-related protein 1-like [K13449]
  122664323: pathogenesis-related protein 1-like [K13449]
  122664341: pathogenesis-related protein 1A-like [K13449]
  122664352: pathogenesis-related protein 1A-like [K13449]
  122664362: basic form of pathogenesis-related protein 1-like isoform X1 [K13449]
  122664371: pathogenesis-related protein 1A-like [K13449]
  122669389: pathogenesis-related protein 1B-like [K13449]
  122640728: pathogenesis-related genes transcriptional activator PTI5-like [K13433]
  122652294: pathogenesis-related genes transcriptional activator PTI5-like [K13433]
  122661227: pathogenesis-related genes transcriptional activator PTI6-like [K13434]
  122658912: PTI1-like tyrosine-protein kinase 1 isoform X1 [K13436; EC 2.7.11.1]
  122660086: pto-interacting protein 1 [K13436; EC 2.7.11.1]
  122670965: PTI1-like tyrosine-protein kinase 3 [K13436; EC 2.7.11.1]
  122672663: pto-interacting protein 1-like [K13436; EC 2.7.11.1]
  122656842: RPM1-interacting protein 4 [K13456]
  122669533: RPM1-interacting protein 4-like [K13456]
  122639028: disease resistance protein RPM1-like [K13457]
  122645320: disease resistance protein RPM1 [K13457]
  122645363: disease resistance protein RPM1-like [K13457]
  122645525: putative disease resistance protein At1g58400 [K13457]
  122646870: putative disease resistance protein At1g58400 isoform X1 [K13457]
  122650856: disease resistance protein RPM1-like [K13457]
  122650859: disease resistance protein RPM1-like [K13457]
  122653289: disease resistance protein RPM1-like [K13457]
  122668173: disease resistance protein RPM1-like [K13457]
  122664313: cysteine and histidine-rich domain-containing protein RAR1 isoform X1 [K13458]
  122663333: protein SGT1 homolog B-like [K12795]
  122664775: protein SGT1 homolog isoform X1 [K12795]
  122665047: protein SGT1 homolog B-like isoform X1 [K12795]
  122642183: heat shock protein 90-6, mitochondrial isoform X1 [K09487]
  122651862: heat shock protein 90-5, chloroplastic-like [K09487]
  122658036: endoplasmin homolog isoform X1 [K09487]
  122661461: endoplasmin homolog isoform X1 [K09487]
  122663787: heat shock protein 90-5, chloroplastic-like [K09487]
  122663565: heat shock protein 83-like [K04079]
  122663599: heat shock protein 83 [K04079]
  122664772: heat shock protein 83-like [K04079]
  122665037: heat shock protein 83-like [K04079]
  122650479: disease resistance protein RPS2-like [K13459]
  122650921: probable disease resistance protein At1g61300 [K13459]
  122659483: disease resistance protein RPS5-like [K13459]
  122659532: disease resistance protein RPS2-like [K13459]
  122659577: disease resistance protein RPS2-like [K13459]
  122659607: probable disease resistance protein At4g27220 [K13459]
  122662792: disease resistance protein RPS2-like [K13459]
  122667430: putative disease resistance protein At4g10780 [K13459]
  122667608: disease resistance protein RPS2-like [K13459]
  122668172: disease resistance protein RPS2-like [K13459]
  122672497: disease resistance protein At4g27190-like [K13459]
  122672498: disease resistance protein At4g27190-like [K13459]
  122672501: putative disease resistance protein At1g63350 [K13459]
  122672520: disease resistance protein At4g27190-like [K13459]
  122656751: serine/threonine-protein kinase PBS1-like [K13430; EC 2.7.11.1]
  122672762: serine/threonine-protein kinase PBS1-like [K13430; EC 2.7.11.1]
  122638314: protein EDS1B-like [K18875]
  122655861: protein EDS1-like [K18875]
  122650833: probable cysteine protease RD19D [K01373; EC 3.4.22.41]
  122657932: cysteine protease RD19A-like [K01373; EC 3.4.22.41]
  122661022: cysteine protease RD19A-like [K01373; EC 3.4.22.41]
  122645455: 3-ketoacyl-CoA synthase 12-like [K15397; EC 2.3.1.199]
  122645459: 3-ketoacyl-CoA synthase 6-like [K15397; EC 2.3.1.199]
  122646485: 3-ketoacyl-CoA synthase 4-like [K15397; EC 2.3.1.199]
  122646769: 3-ketoacyl-CoA synthase 6-like [K15397; EC 2.3.1.199]
  122649612: 3-ketoacyl-CoA synthase 11-like [K15397; EC 2.3.1.199]
  122649791: 3-ketoacyl-CoA synthase 12-like [K15397; EC 2.3.1.199]
  122650053: 3-ketoacyl-CoA synthase 12-like [K15397; EC 2.3.1.199]
  122650296: 3-ketoacyl-CoA synthase 4-like [K15397; EC 2.3.1.199]
  122651917: 3-ketoacyl-CoA synthase 12-like [K15397; EC 2.3.1.199]
  122652142: 3-ketoacyl-CoA synthase 4-like [K15397; EC 2.3.1.199]
  122659807: 3-ketoacyl-CoA synthase 12-like [K15397; EC 2.3.1.199]
  122661832: 3-ketoacyl-CoA synthase 4-like [K15397; EC 2.3.1.199]
  122663938: 3-ketoacyl-CoA synthase 5-like [K15397; EC 2.3.1.199]
  122664626: 3-ketoacyl-CoA synthase 6-like [K15397; EC 2.3.1.199]
  122664673: 3-ketoacyl-CoA synthase 1 [K15397; EC 2.3.1.199]
  122667792: 3-ketoacyl-CoA synthase 11-like [K15397; EC 2.3.1.199]
  122668159: 3-ketoacyl-CoA synthase 10 [K15397; EC 2.3.1.199]
  122672788: 3-ketoacyl-CoA synthase 11-like [K15397; EC 2.3.1.199]
  122639782: probable WRKY transcription factor 2 isoform X1 [K18835]
  122651939: probable WRKY transcription factor 2 [K18835]
  122669962: WRKY transcription factor SUSIBA2-like [K18835]
  122643402: receptor-like protein EIX1 [K13466]
  122643408: receptor-like protein EIX2 [K13466]
  122668637: receptor-like protein EIX2 [K13466]
  122668658: receptor-like protein EIX1 [K13466]
  122668719: receptor-like protein EIX1 [K13466]
  122668721: receptor-like protein EIX1 [K13466]
  122640369: chitin elicitor receptor kinase 1-like [K13429]
  122643080: chitin elicitor receptor kinase 1 [K13429]

Compounds on the reference map, across all species
Hydrogen peroxide; Calcium cation; Nitric oxide; Superoxide; Hydroxyl radical

Name of this pathway: Plant-pathogen interaction - Telopea speciosissima (New South Wales waratah)
KEGG pathway tss04626
Class: Organismal Systems > Environmental adaptation

Plants lack animal-like adaptive immunity mechanisms, and therefore have evolved a specific system with multiple layers against invading pathogens. The primary response includes the perception of pathogens by cell-surface pattern-recognition receptors (PRRs) and is referred to as PAMP-triggered immunity (PTI). Activation of FLS2 and EFR triggers MAPK signaling pathway that activates defense genes for antimictobial compounds. The increase in the cytosolic Ca2+ concentration is also a regulator for production of reactive oxygen species and localized programmed cell death/hypersensitive response. The secondary response is called effector-triggered immunity (ETI). Pathogens can acquire the ability to suppress PTI by directly injecting effector proteins into the plant cell through secretion systems. In addition, pathogens can manipulate plant hormone signaling pathways to evade host immune responses using coronatine toxin. Some plants possess specific intracellular surveillance proteins (R proteins) to monitor the presence of pathogen virulence proteins. This ETI occurs with localized programmed cell death to arrest pathogen growth, resulting in cultivar-specific disease resistance.

Related pathways
  Endocytosis
